Auritidibacter ignavus BABAE-5

Carbohydrate-active enzymes of this genome, by CAZy family (locus or protein name [GenBank protein]).
Taxonomy ID: 678932
Lineage: cellular organisms; Bacteria; Bacillati; Actinomycetota; Actinomycetes; Micrococcales; Micrococcaceae; Auritidibacter
Glycoside Hydrolases (GH) in 14 proteins; GlycosylTransferases (GT) in 13 proteins; Polysaccharide Lyases (PL) in 1 proteins; Carbohydrate Esterases (CE) in 2 proteins; Carbohydrate-Binding Modules (CBM) in 5 proteins

GH13
  QDX23_10310 (GtfA) [WGH90492.1]
  QDX23_06485 (TreZ) [WGH91976.1]
  QDX23_06555 [WGH89815.1]
  QDX23_06495 (TreY) [WGH89807.1]
  QDX23_07615 [WGH90004.1]
GH65
  QDX23_09090 [WGH90265.1]
GH77
  QDX23_02795 (MalQ) [WGH91314.1]
GHnc
  QDX23_05660 [WGH91841.1]
  QDX23_07220 [WGH89929.1]
  QDX23_03530 [WGH91451.1]
GHnc+CBM50
  QDX23_00300 [WGH90875.1]
GT2
  QDX23_02915 [WGH91336.1]
GT4
  QDX23_05075 [WGH91734.1]
  QDX23_02760 (GlgA) [WGH91307.1]
  QDX23_02790 [WGH91313.1]
  QDX23_04820 [WGH91684.1]
  QDX23_07890 [WGH90055.1]
GT4+GT4
  QDX23_01375 [WGH91069.1]
  QDX23_01395 [WGH91073.1]
GT28
  QDX23_04045 (MurG) [WGH91543.1]
GT39
  QDX23_05680 [WGH91845.1]
GT51
  QDX23_11120 [WGH90641.1]
GT119
  QDX23_08340 [WGH90135.1]
GTnc
  QDX23_05790 [WGH91864.1]
PLnc
  QDX23_01390 [WGH91072.1]
CE9
  QDX23_00995 [WGH91002.1]
CE14
  QDX23_05885 (McA) [WGH91966.1]
CBM48+GH13
  QDX23_06575 (GlgX) [WGH89819.1]
  QDX23_06550 (GlgB) [WGH89814.1]
CBM50
  QDX23_07445 [WGH89972.1]
CBM50+CBM50+CBM50+CBM50+GH23
  QDX23_04120 [WGH91557.1]